Organism: Paraburkholderia graminis C4D1M. Proteins placed by automatic annotation (unreviewed entries).

Sub-pathway: L-leucine from 3-methyl-2-oxobutanoate
Step 1 of 4: 2-isopropylmalate synthase (EC 2.3.3.13). Genes: leuA (BgramDRAFT_1657, B1FYA3), leuA (BgramDRAFT_5969, B1G9D2)
  3-methyl-2-oxobutanoate + acetyl-CoA + H2O = (2S)-2-isopropylmalate + CoA + H(+) [RHEA:21524]
Step 2 of 4: 3-isopropylmalate dehydratase (EC 4.2.1.33). Genes: leuC (BgramDRAFT_1034, B1FV12), leuD (BgramDRAFT_1036, B1FV14), leuD (BgramDRAFT_1207, B1FVY1), leuC (BgramDRAFT_1208, B1FVY2), leuC (BgramDRAFT_2170, B1FYF2), leuD (BgramDRAFT_2171, B1FYF3)
  (2R,3S)-3-isopropylmalate = (2S)-2-isopropylmalate [RHEA:32287]
Step 3 of 4: 3-isopropylmalate dehydrogenase (EC 1.1.1.85). Genes: leuB (BgramDRAFT_1037, B1FV15), leuB (BgramDRAFT_2172, B1FYF4)
  (2R,3S)-3-isopropylmalate + NAD(+) = 4-methyl-2-oxopentanoate + CO2 + NADH [RHEA:32271]
Step 4 of 4: branched-chain-amino-acid transaminase (EC 2.6.1.42). Genes: ilvE (BgramDRAFT_3408, B1G213)
  L-isoleucine + 2-oxoglutarate = (S)-3-methyl-2-oxopentanoate + L-glutamate [RHEA:24801]
  L-valine + 2-oxoglutarate = 3-methyl-2-oxobutanoate + L-glutamate [RHEA:24813]
  L-leucine + 2-oxoglutarate = 4-methyl-2-oxopentanoate + L-glutamate [RHEA:18321]

Pathway: L-leucine biosynthesis (amino-acid biosynthesis) in Paraburkholderia graminis C4D1M.
